One subsystem of Path2Models BMID000000141929, a genome-scale metabolic model of Ixodes scapularis: 14 reactions and 16 genes.
The model assigns no subsystems; reactions are grouped by the KEGG pathway of their KEGG reaction, so a group may be only a fragment of its pathway. Arrows are two-way because the pipeline did not curate directions.

1. acetyl-CoA:acetoacetyl-CoA C-acetyltransferase (thioester-hydrolysing, carboxymethyl-forming), EC 2.3.3.10, 4.1.3.5
   H(+) + CoA + (3S)-3-hydroxy-3-methylglutaryl-CoA(5-) <-> acetoacetyl-CoA(4-) + H2O + acetyl-CoA(4-)  (intracellular)
   Genes: IscW_ISCW002615

2. Acetyl-CoA:acetyl-CoA C-acetyltransferase, EC 2.3.1.16, 2.3.1.9
   CoA + acetoacetyl-CoA(4-) <-> 2 acetyl-CoA(4-)  (intracellular)
   Genes: IscW_ISCW016117

3. (R)-Mevalonate:NADP+ oxidoreductase (CoA acylating), EC 1.1.1.34
   2 H(+) + (3S)-3-hydroxy-3-methylglutaryl-CoA(5-) + 2 NADPH <-> CoA + (R)-mevalonate + 2 NADP(+)  (intracellular)
   Genes: IscW_ISCW009466

4. ATP:(R)-mevalonate 5-phosphotransferase, EC 2.7.1.36
   H(+) + (R)-5-phosphonatomevalonate(3-) + ADP <-> ATP + (R)-mevalonate  (intracellular)
   Genes: IscW_ISCW018716

5. ATP:(R)-5-diphosphomevalonate carboxy-lyase (adding ATP; isopentenyl-diphosphate-forming), EC 4.1.1.33
   H(+) + CO(2) + ADP + Isopentenyl diphosphate + phosphate <-> ATP + (R)-Mevalonate-5-diphosphate  (intracellular)
   Genes: IscW_ISCW022273

6. ATP:(R)-5-phosphomevalonate phosphotransferase, EC 2.7.4.2
   (R)-Mevalonate-5-diphosphate + ADP <-> H(+) + ATP + (R)-5-phosphonatomevalonate(3-)  (intracellular)
   Genes: IscW_ISCW021370

7. GPPSYN-RXN, EC 2.5.1.1, 2.5.1.10, 2.5.1.29
   Dimethylallyl diphosphate + Isopentenyl diphosphate <-> Geranyl diphosphate + diphosphate(3-)  (intracellular)
   Genes: IscW_ISCW009264 or IscW_ISCW023301

8. Geranyl-diphosphate:isopentenyl-diphosphate geranyltrans-transferase, EC 2.5.1.1, 2.5.1.10, 2.5.1.29
   Geranyl diphosphate + Isopentenyl diphosphate <-> diphosphate(3-) + Farnesyl diphosphate  (intracellular)
   Genes: IscW_ISCW009264 or IscW_ISCW023301

9. trans,trans-Farnesyl-diphosphate:isopentenyl-diphosphate farnesyltranstransferase, EC 2.5.1.29
   Farnesyl diphosphate + Isopentenyl diphosphate <-> diphosphate(3-) + Geranylgeranyl diphosphate  (intracellular)
   Genes: IscW_ISCW023301

10. (2E,6E)-farnesyl-diphosphate:isopentenyl-diphosphate cistransferase (adding 10-55 isopentenyl units), EC 2.5.1.87
   Farnesyl diphosphate + Isopentenyl diphosphate <-> diphosphate(3-) + Dehydrodolichol diphosphate  (intracellular)
   Genes: IscW_ISCW020970

11. (2E,6E)-farnesyl-diphosphate:isopentenyl-diphosphate farnesyltranstransferase (adding 7 isopentenyl units), EC 2.5.1.91
   H(+) + Farnesyl diphosphate + 7 Isopentenyl diphosphate <-> 7 diphosphate(3-) + all-trans-decaprenyl diphosphate  (intracellular)
   Genes: IscW_ISCW013145 or IscW_ISCW013390

12. farnesyl-diphosphate:protein-cysteine farnesyltransferase, EC 2.5.1.58
   Farnesyl diphosphate + Protein-cysteine <-> diphosphate(3-) + S-Farnesyl protein  (intracellular)
   Genes: IscW_ISCW017213 or IscW_ISCW018919

13. CAAX protease, EC 3.4.22.-, 3.4.24.84
   H2O + S-Farnesyl protein <-> a peptide + Protein C-terminal S-farnesyl-L-cysteine  (intracellular)
   Genes: IscW_ISCW024488 or IscW_ISCW015561

14. S-Adenosyl-L-methionine:protein-C-terminal-S-farnesyl-L-cysteine O-methyltransferase, EC 2.1.1.100
   S-adenosyl-L-homocysteine + Protein C-terminal S-farnesyl-L-cysteine methyl ester <-> S-adenosyl-L-methionine + Protein C-terminal S-farnesyl-L-cysteine  (intracellular)
   Genes: IscW_ISCW020027

Subsystem: Terpenoid backbone biosynthesis